Organism: Camelina sativa
Source: PlantRegMap
Method: promoter motif matches that lie in conserved elements or pass the FunTFBS conservation filter

Targets with a functional binding site (FunTFBS) (97):
Csa09g071390, Csa19g027120, Csa20g011530, Csa08g003190, Csa02g075850, Csa11g088160, Csa14g041860, Csa19g033470, Csa01g010470, Csa14g014890, Csa03g015730, Csa08g057260, Csa06g018640, Csa03g006760, Csa11g030910, Csa19g029690, Csa14g023590, Csa19g015930, Csa06g028080, Csa20g011780, Csa18g041910, Csa17g016210, Csa01g030780, Csa12g001970, Csa05g022840,
Csa05g003040, Csa13g050450, Csa09g051670, Csa08g005480, Csa06g039290, Csa18g003420, Csa06g052530, Csa07g015910, Csa04g043490, Csa07g003010, Csa20g039590, Csa13g016210, Csa10g027650, Csa15g032020, Csa10g033500, Csa09g052170, Csa12g063260, Csa04g046280, Csa01g009530, Csa10g016610, Csa02g072390, Csa10g007810, Csa15g051480, Csa14g023580, Csa16g041440,
Csa20g003930, Csa09g062040, Csa09g093280, Csa20g081120, Csa08g062350, Csa15g002410, Csa17g020790, Csa15g027390, Csa20g018940, Csa03g029770, Csa13g010140, Csa16g045000, Csa05g037060, Csa15g016360, Csa08g005490, Csa16g004430, Csa16g016470, Csa01g010460, Csa16g041950, Csa14g026210, Csa11g035580, Csa01g022560, Csa02g002390, Csa04g065190, Csa12g025690,
Csa17g050150, Csa11g104030, Csa11g098990, Csa19g048970, Csa19g021660, Csa17g008720, Csa19g036660, Csa19g016780, Csa08g053280, Csa18g040630, Csa04g065130, Csa06g023220, Csa08g057460, Csa05g007250, Csa10g001890, Csa17g011290, Csa10g003050, Csa04g044660, Csa13g014380, Csa02g073310, Csa18g035580, Csa01g031280

Regulon: Csa19g013520 targets
